# Protein biosynthesis > translation elongation > eEF1 aminoacyl-tRNA binding factor activity > eEF1B eEF1A-GDP-recycling complex > component eEF1B-gamma

Organism: Daucus carota
Source: MapMan bin assignment (PLAZA 5.0)

Genes assigned to this bin (3):
- DCAR_001464
- DCAR_001704
- DCAR_014507

Identifier: 17.5.1.2.2
Parent bin: Protein biosynthesis > translation elongation > eEF1 aminoacyl-tRNA binding factor activity > eEF1B eEF1A-GDP-recycling complex
